Amino Acid Metabolism in Treponema primitia ZAS 2
Subsystem of EMBL GEMs Treponema primitia ZAS 2, a genome-scale metabolic model of Treponema primitia ZAS 2. It holds 11 reactions and 7 genes.
The model file names no subsystems; reactions are grouped by the subsystem or pathway that their identifiers have in BiGG, VMH, KEGG or MetaCyc, so a group may be only a fragment of its pathway.

reaction | equation | compartment | EC | gene rule | PMID
ALAD_L: L-alanine dehydrogenase | L-Alanine + H2O + NAD+ -> H+ + NADH + Ammonium + Pyruvate | cytosol | 1.4.1.1 | WP_015706733.1 | -
CITMS: Citramalate synthase | Acetyl-CoA + H2O + Pyruvate -> CoA + H+ + Citramalate | cytosol | - | WP_015709080.1 | -
CITCIa: Citramalate dehydratase | Citramalate <-> H2O + Citraconate | cytosol | - | WP_015708485.1 and WP_015708486.1 | -
CITCIb: 3-methylmalate hydratase | H2O + Citraconate <-> D-erythro-3-Methylmalate | cytosol | 4.2.1.35 | WP_015708485.1 and WP_015708486.1 | -
3MMD: 3-methylmalate dehydrogenase | NAD+ + D-erythro-3-Methylmalate -> H+ + NADH + 2-methyl-3-oxosuccinate | cytosol | 1.1.1 | WP_015709081.1 | -
MOSDC: 2-methyl-3-oxosuccinate decarboxylation | H+ + 2-methyl-3-oxosuccinate -> 2-Oxobutanoate + CO2 | cytosol | 4.1.1.3 | none (spontaneous) | -
PACCOAL2: Phenylacetate-CoA ligase (hydroxyphenylacetate) | ATP + CoA + 4-Hydroxyphenylacetate -> AMP + Diphosphate + 4 Hydroxyphenylacetyl CoA C29H42N7O18P3S | cytosol | 6.2.1.- | WP_015708048.1 | -
PACCOAL3: Phenylacetate-CoA ligase (indoleacetate) | ATP + CoA + Indole 3 acetate -> AMP + Diphosphate + S-2-(indol-3-yl)acetyl-CoA | cytosol | - | WP_015708048.1 | -
PLPS: Pyridoxal-5-phosphate synthase | Glyceraldehyde 3-phosphate + L-Glutamine + Alpha-D-Ribose 5-phosphate -> L-Glutamate + H+ + 3 H2O + Phosphate + Pyridoxal 5'-phosphate | cytosol | - | - | -
ORNTAC: Ornithine transacetylase | N2-Acetyl-L-ornithine + L-Glutamate <-> N-Acetyl-L-glutamate + Ornithine | cytosol | 2.3.1.35 | WP_015709216.1 | -
STPT1: Phosphoserine:homoserine phosphotransferase | L-Homoserine + O-Phospho-L-serine -> O-Phospho-L-homoserine + L-Serine | cytosol | - | - | -